Styrene degradation in Equus caballus
Subsystem of Path2Models BMID000000140317, a genome-scale metabolic model of Equus caballus. It holds 4 reactions and 5 genes.
The model assigns no subsystems; reactions are grouped by the KEGG pathway of their KEGG reaction, so a group may be only a fragment of its pathway. Arrows are two-way because the pipeline did not curate directions.

1. 4-Maleylacetoacetate cis-trans-isomerase (MNXR3379_i), EC 5.2.1.2
   4-maleylacetoacetate ⇌ 4-fumarylacetoacetate(2-)  (intracellular)
   Genes: GSTZ1

2. 4-fumarylacetoacetate fumarylhydrolase (MNXR2339_i), EC 3.7.1.2
   H2O + 4-fumarylacetoacetate(2-) ⇌ H(+) + acetoacetate + fumarate(2-)  (intracellular)
   Genes: FAH

3. Homogentisate:oxygen 1,2-oxidoreductase (decyclizing) (MNXR2959_i), EC 1.13.11.5
   H(+) + 4-maleylacetoacetate ⇌ homogentisate + dioxygen  (intracellular)
   Genes: HGD

4. Phenylacetaldehyde:NAD+ oxidoreductase (MNXR652_i), EC 1.2.1.39, 1.2.1.5
   H2O + phenylacetaldehyde + NAD(+) ⇌ 2 H(+) + NADH(2-) + phenylacetate  (intracellular)
   Genes: ALDH3B1 or ALDH1A3